Toll-like receptor signaling pathway - Colius striatus (speckled mousebird)
KEGG pathway csti04620
Organism: Colius striatus (speckled mousebird) (Eukaryotes > Animals > Birds > other Telluraves)
Genes are placed on KEGG's reference pathway by orthology. The organism may not use every step.
Class: Organismal Systems > Immune system

## Interactions and regulation (reference wiring, genes placed by orthology)
  104549523 [TLR1] binds 104562380 [TLR2].
  104562380 [TLR2] activates RAC1 and the complex of MYD88 + TOLLIP.
  RAC1 activates PIK3CA group (PIK3CA, PIK3CD, PIK3R1, PIK3R3).
  PIK3CA group indirectly activates AKT1/AKT2/AKT3.
  AKT1/AKT2/AKT3 indirectly activates NFKB1.
  NFKB1 induces expression of 104554219 [IL1B], IL6, IL12A/IL12B, CXCL9 group (CXCL9, 104551534 [IL8], 104551535 [IL8], 104556868 [IL8]), CCL5 and 104556710 [CCL4].
  LY96 binds TLR4.
  TLR4 activates MYD88.
  MYD88 activates IRAK4 and FADD.
  FADD activates 104549333 [CASP8]/104555644 [CASP8].
  IRAK4 activates TRAF6.
  TRAF6 activates MAP3K7.
  MAP3K7 activates IKBKB, MAP2K3/MAP2K6 and MAP2K4 by phosphorylation.
  IKBKB phosphorylates NFKBIA.
  NFKBIA inhibits NFKB1.
  MAP2K4 phosphorylates MAPK8/MAPK9/MAPK10.
  MAPK8/MAPK9/MAPK10 phosphorylates JUN.
  JUN induces expression of 104554219 [IL1B], IL6, IL12A/IL12B, CXCL9 group, CCL5 and 104556710 [CCL4].
  MAP2K3/MAP2K6 phosphorylates MAPK12 group (MAPK12, MAPK13, MAPK14, MAPK11).
  MAPK12 group activates JUN.
  MYD88 activates TRAF6.
  TAB1 binds TAB2 and MAP3K7.
  The complex of IKBKB + CHUK activates NFKB1.
  TLR5 activates MYD88.
  RIPK1 inhibits TRAF6.
  MAP3K8 inhibits NFKB1.
  MAP3K8 phosphorylates MAP2K1/MAP2K2.
  MAP2K1/MAP2K2 phosphorylates MAPK1.
  MAPK1 activates JUN.
  TLR3 activates TICAM1.
  TICAM1 activates TRAF3 and the complex of TRAF6 + RIPK1.
  The complex of TRAF6 + RIPK1 activates MAP3K7.
  TRAF3 activates the complex of TBK1 + IKBKE.
  The complex of TBK1 + IKBKE activates IRF7 by phosphorylation.
  IRF7 induces expression of 104555774 [IFNA].
  TLR7 binds MYD88.
  IRAK4 binds TRAF6.
  TRAF6 activates IRF7 by phosphorylation.
  SPP1 activates IRF7.
  CHUK phosphorylates IRF7.
  104555774 [IFNA] activates IFNAR1/IFNAR2.
  IFNAR1/IFNAR2 activates JAK1.
  JAK1 activates STAT1.

## Genes
  104549523: toll-like receptor 6 [K05398]
  104562380: toll-like receptor 2 type-2 [K10159]
  LY96 (104549185): lymphocyte antigen 96 [K05400]
  TLR3 (104558787): toll-like receptor 3 [K05401]
  TLR4 (104553328): LOW QUALITY PROTEIN: toll-like receptor 4 [K10160]
  TLR5 (104559465): toll-like receptor 5 [K10168]
  TLR7 (104550442): toll-like receptor 7 [K05404]
  RAC1 (104551355): ras-related C3 botulinum toxin substrate 1 [K04392]
  PIK3CA (104550081): phosphatidylinositol 4,5-bisphosphate 3-kinase catalytic subunit alpha isoform [K00922; EC 2.7.1.153]
  PIK3CD (104553602): phosphatidylinositol 4,5-bisphosphate 3-kinase catalytic subunit delta isoform [K00922; EC 2.7.1.153]
  PIK3R1 (104553746): phosphatidylinositol 3-kinase regulatory subunit alpha isoform X1 [K02649]
  PIK3R3 (104559613): phosphatidylinositol 3-kinase regulatory subunit gamma [K02649]
  AKT1 (104558346): RAC-alpha serine/threonine-protein kinase [K04456; EC 2.7.11.1]
  AKT2 (104559631): RAC-beta serine/threonine-protein kinase [K04456; EC 2.7.11.1]
  AKT3 (104563100): RAC-gamma serine/threonine-protein kinase [K04456; EC 2.7.11.1]
  TOLLIP (104550859): toll-interacting protein [K05402]
  MYD88 (104563759): myeloid differentiation primary response protein MyD88 [K04729]
  FADD (104560754): FAS-associated death domain protein [K02373]
  104549333: caspase-8-like [K04398; EC 3.4.22.61]
  104555644: caspase-8-like [K04398; EC 3.4.22.61]
  IRAK4 (104561036): interleukin-1 receptor-associated kinase 4 [K04733; EC 2.7.11.1]
  TRAF6 (104556332): TNF receptor-associated factor 6 [K03175; EC 2.3.2.27]
  TAB1 (104550541): TGF-beta-activated kinase 1 and MAP3K7-binding protein 1 [K04403]
  TAB2 (104561184): TGF-beta-activated kinase 1 and MAP3K7-binding protein 2 [K04404]
  MAP3K7 (104555214): mitogen-activated protein kinase kinase kinase 7 isoform X1 [K04427; EC 2.7.11.25]
  CHUK (104549225): inhibitor of nuclear factor kappa-B kinase subunit alpha [K04467; EC 2.7.11.10]
  IKBKB (104549271): inhibitor of nuclear factor kappa-B kinase subunit beta [K07209; EC 2.7.11.10]
  NFKBIA (104556319): NF-kappa-B inhibitor alpha [K04734]
  NFKB1 (104560774): nuclear factor NF-kappa-B p105 subunit [K02580]
  MAP3K8 (104556476): mitogen-activated protein kinase kinase kinase 8 [K04415; EC 2.7.11.25]
  MAP2K1 (104560517): dual specificity mitogen-activated protein kinase kinase 1 [K04368; EC 2.7.12.2]
  MAP2K2 (104554578): dual specificity mitogen-activated protein kinase kinase 2 [K04369; EC 2.7.12.2]
  MAPK1 (104552957): LOW QUALITY PROTEIN: mitogen-activated protein kinase 1-like [K04371; EC 2.7.11.24]
  MAP2K3 (104557393): dual specificity mitogen-activated protein kinase kinase 3 [K04432; EC 2.7.12.2]
  MAP2K6 (104561297): dual specificity mitogen-activated protein kinase kinase 6 [K04433; EC 2.7.12.2]
  MAP2K4 (104561710): dual specificity mitogen-activated protein kinase kinase 4 [K04430; EC 2.7.12.2]
  MAPK12 (104553633): mitogen-activated protein kinase 12 [K04441; EC 2.7.11.24]
  MAPK13 (104553743): mitogen-activated protein kinase 13 [K04441; EC 2.7.11.24]
  MAPK14 (104553744): mitogen-activated protein kinase 14 [K04441; EC 2.7.11.24]
  MAPK11 (104561972): mitogen-activated protein kinase 11 [K04441; EC 2.7.11.24]
  MAPK8 (104556725): mitogen-activated protein kinase 8 isoform X1 [K04440; EC 2.7.11.24]
  MAPK9 (104557782): mitogen-activated protein kinase 9 isoform X1 [K04440; EC 2.7.11.24]
  MAPK10 (104562594): mitogen-activated protein kinase 10-like [K04440; EC 2.7.11.24]
  JUN (104562831): transcription factor AP-1 [K04448]
  104554219: interleukin-1 beta-like [K04519]
  IL6 (104552073): interleukin-6 [K05405]
  IL12A (104552433): interleukin-12 subunit alpha [K05406]
  IL12B (104550175): interleukin-12 subunit beta [K05425]
  104551534: interleukin-8-like [K10030]
  104551535: interleukin-8-like [K10030]
  104556868: interleukin-8 [K10030]
  CXCL9 (104560909): C-X-C motif chemokine 9 [K10030]
  CCL5 (104553512): C-C motif chemokine 5 [K12499]
  104556710: C-C motif chemokine 4 homolog isoform X1 [K12964]
  TICAM1 (104559526): TIR domain-containing adapter molecule 1 [K05842]
  RIPK1 (104550589): receptor-interacting serine/threonine-protein kinase 1 [K02861; EC 2.7.11.1]
  IRF7 (104556829): interferon regulatory factor 7 [K09447]
  SPP1 (104557835): osteopontin [K06250]
  IKBKE (104549751): inhibitor of nuclear factor kappa-B kinase subunit epsilon [K07211; EC 2.7.11.10]
  TBK1 (104550346): serine/threonine-protein kinase TBK1 [K05410; EC 2.7.11.10]
  TRAF3 (104559227): TNF receptor-associated factor 3 [K03174]
  CD40 (104549841): tumor necrosis factor receptor superfamily member 5-like [K03160]
  CD80 (104551749): T-lymphocyte activation antigen CD80 [K05412]
  CD86 (104552414): T-lymphocyte activation antigen CD86 [K05413]
  104555774: interferon epsilon-like [K05414]
  IFNAR1 (104562605): interferon alpha/beta receptor 1 [K05130]
  IFNAR2 (104552262): interferon alpha/beta receptor 2 [K05131]
  JAK1 (104559294): tyrosine-protein kinase JAK1 [K11217; EC 2.7.10.2]
  STAT1 (104560273): signal transducer and activator of transcription 1-alpha/beta [K11220]
